Styrene degradation - Treponema pedis
KEGG pathway tped00643
Organism: Treponema pedis (Prokaryotes > Bacteria > Spirochaetota > Treponema)
Genes are placed on KEGG's reference pathway by orthology. The organism may not use every step.
Class: Metabolism > Xenobiotics biodegradation and metabolism

## Reactions
Acrylamide => Acrylic acid. Acrylic acid + Ammonia <=> Acrylamide + H2O (R05551, EC 3.5.1.4). Catalysed by amidase: TPE_1008.
2-Phenylacetamide => Phenylacetic acid. 2-Phenylacetamide + H2O <=> Phenylacetic acid + Ammonia (R02540, EC 3.5.1.4). Catalysed by amidase: TPE_1008.
